A KEGG organism pathway
Organism: Nonomuraea gerenzanensis (Prokaryotes > Bacteria > Actinomycetota > Nonomuraea)
Projected from a reference pathway through KEGG orthologs, so not all of it need apply to this organism.
Only part of this genome's gene assignments is listed here.

[Reactions]
* 4-Hydroxy-2-oxopentanoate => Pyruvate + Acetaldehyde. Acetaldehyde + Pyruvate <=> 4-Hydroxy-2-oxopentanoate (R00750, EC 4.1.3.39). Catalysed by 4-hydroxy 2-oxovalerate aldolase: dmpG (LCN96_51365).
* Acetaldehyde => Acetyl-CoA. Acetaldehyde + CoA + NAD+ <=> Acetyl-CoA + NADH + H+ (R00228, EC 1.2.1.10). Catalysed by acetaldehyde dehydrogenase: LCN96_51370.
* gamma-Oxalocrotonate => 2-Hydroxy-2,4-pentadienoate. gamma-Oxalocrotonate <=> 2-Hydroxy-2,4-pentadienoate + CO2 (R02602, EC 4.1.1.77). Catalysed by 2-oxo-3-hexenedioate decarboxylase: LCN96_28045.

This pathway is Dioxin degradation - Nonomuraea gerenzanensis.
KEGG pathway ngn00621
Class: Metabolism > Xenobiotics biodegradation and metabolism
